Organism: Secundilactobacillus silagei JCM 19001. Proteins placed by automatic annotation (unreviewed entries).

Sub-pathway: (R)-pantoate from 3-methyl-2-oxobutanoate
Step 2 of 2: 2-dehydropantoate 2-reductase (EC 1.1.1.169). Genes: apbA_1 (IWT126_00592, A0A1Z5IFN2), apbA_2 (IWT126_00700, A0A1Z5IFW5), apbA_3 (IWT126_00701, A0A1Z5IG72), apbA_4 (IWT126_00771, A0A1Z5IGC5), apbA_5 (IWT126_01650, A0A1Z5IIK7)
  (R)-pantoate + NADP(+) = 2-dehydropantoate + NADPH + H(+) [RHEA:16233]

Pathway: (R)-pantothenate biosynthesis (cofactor biosynthesis) in Secundilactobacillus silagei JCM 19001.
